One subsystem of EMBL GEMs Legionella shakespearei DSM 23087, a genome-scale metabolic model of Legionella shakespearei DSM 23087: 3 reactions and 2 genes.
The model file names no subsystems; reactions are grouped by the subsystem or pathway that their identifiers have in BiGG, VMH, KEGG or MetaCyc, so a group may be only a fragment of its pathway.

1. Glycolate oxidase, EC 1.1.3.15
   Glycolate + O2 -> Glyoxylate + Hydrogen peroxide  (cytosol)
   Genes: WP_018577467.1

2. Glyoxylate dehydrogenase, EC 1.2.3.5
   Glyoxylate + H2O + O2 -> H+ + Hydrogen peroxide + Oxalate  (cytosol)
   Genes: WP_018577422.1

3. Serine-glyoxilate aminotransferase, EC 2.6.1.45
   Glyoxylate + L-Serine <-> Glycine + Hydroxypyruvate  (cytosol)

Genes: WP_018577422.1, WP_018577467.1

Subsystem: Glyoxylate and dicarboxylate metabolism